Organism: Geminicoccaceae bacterium SCSIO 64248, genome GCA_029814805.1 (Alphaproteobacteria); 3 of 6 orthologous groups of one pathway present.

- PpsA, Phosphoenolpyruvate synthase/pyruvate phosphate dikinase (COG0574; EC 2.7.9.1;EC 2.7.9.2): P4R82_05875 (WGF89463.1, 897 aa)
  pyruvate + phosphate + ATP = phosphoenolpyruvate + AMP + diphosphate + H(+); pyruvate + ATP + H2O = phosphoenolpyruvate + AMP + phosphate + 2 H(+)
- PckA, Phosphoenolpyruvate carboxykinase, ATP-dependent (COG1866; EC 4.1.1.49): P4R82_16140 (WGF86991.1, 529 aa)
  oxaloacetate + ATP = phosphoenolpyruvate + ADP + CO2
- SuhB, Archaeal fructose-1,6-bisphosphatase (COG0483; EC 3.1.3.11): P4R82_02020 (WGF88731.1, 266 aa), P4R82_06520 (WGF89581.1, 270 aa), P4R82_08505 (WGF89958.1, 274 aa), P4R82_12575 (WGF86303.1, 257 aa), P4R82_14005 (WGF86574.1, 268 aa)
  beta-D-fructose 1,6-bisphosphate + H2O = beta-D-fructose 6-phosphate + phosphate
Not found in this genome: PckG (COG1274), Fbp (COG0158), FbpC (COG3855)

Pathway or system: Gluconeogenesis.
